RNA biosynthesis > RNA polymerase II-dependent transcription > transcription co-activation > SAGA complex > HAT histone acetyltransferase module > component SGF29
Oryza alta, MapMan bin assignment (PLAZA 5.0)

Identifier: 15.3.4.3.1.4
Parent bin: RNA biosynthesis > RNA polymerase II-dependent transcription > transcription co-activation > SAGA complex > HAT histone acetyltransferase module

Genes assigned to this bin (2):
- GWHGAZTO014483
- GWHGAZTO066621
